Pathway: Monobactam biosynthesis - Virgibacillus halodenitrificans
KEGG pathway vhl00261
Organism: Virgibacillus halodenitrificans (Prokaryotes > Bacteria > Bacilli > Virgibacillus)
Projected from a reference pathway through KEGG orthologs, so not all of it need apply to this organism.
Class: Metabolism > Biosynthesis of other secondary metabolites

[Reactions]
- L-Aspartate => 4-Phospho-L-aspartate. ATP + L-Aspartate <=> ADP + 4-Phospho-L-aspartate (R00480, EC 2.7.2.4). Catalysed by aspartate kinase: BME96_09275, BME96_10485.
- Pyruvate + L-Aspartate 4-semialdehyde => (2S,4S)-4-Hydroxy-2,3,4,5-tetrahydrodipicolinate. L-Aspartate 4-semialdehyde + Pyruvate <=> (2S,4S)-4-Hydroxy-2,3,4,5-tetrahydrodipicolinate + H2O (R10147, EC 4.3.3.7). Catalysed by 4-hydroxy-tetrahydrodipicolinate synthase: BME96_10480, BME96_15650, BME96_18305.
- (2S,4S)-4-Hydroxy-2,3,4,5-tetrahydrodipicolinate => 2,3,4,5-Tetrahydrodipicolinate. 2,3,4,5-Tetrahydrodipicolinate + NAD+ + H2O <=> (2S,4S)-4-Hydroxy-2,3,4,5-tetrahydrodipicolinate + NADH + H+ (R04198, EC 1.17.1.8). Catalysed by 4-hydroxy-tetrahydrodipicolinate reductase: BME96_09825.
- (2S,4S)-4-Hydroxy-2,3,4,5-tetrahydrodipicolinate => 2,3,4,5-Tetrahydrodipicolinate. 2,3,4,5-Tetrahydrodipicolinate + NADP+ + H2O <=> (2S,4S)-4-Hydroxy-2,3,4,5-tetrahydrodipicolinate + NADPH + H+ (R04199, EC 1.17.1.8). Catalysed by 4-hydroxy-tetrahydrodipicolinate reductase: BME96_09825.

[Other genes on the map]
- BME96_10490: aspartate-semialdehyde dehydrogenase [K00133; EC 1.2.1.11]
